Organism: Citrus clementina
Source: MapMan bin assignment (PLAZA 5.0)

Genes assigned to this bin (1):
- LOC18048661 (probable mitochondrial import inner membrane translocase subunit TIM21)

MapMan bin: Protein translocation > mitochondrion > inner mitochondrion membrane TIM translocation system > component Tim21
Identifier: 23.2.3.6
Parent bin: Protein translocation > mitochondrion > inner mitochondrion membrane TIM translocation system
